Pathway: Parkinson's disease pathway
Species: Ictidomys tridecemlineatus
Database: Rat Genome Database Pathway Ontology annotations
Description: One of the most common neurodegenerative diseases that is characterized by the loss of dopaminergic neurons in the substantia nigra and the presence of cytoplasmic inclusions called Lewy bodies in surrounding neurons. Several pathways are thought to be deregulated; for instance, imbalance of iron homeostasis is believed to contribute to the pathogenesis of the condition.
Identifier: PW:0000018
Synonyms: paralysis agitans pathway; Parkinson disease pathway
Parent terms: is a neurodegenerative pathway
Evidence codes: ISO sequence orthology

Genes annotated directly (15):
- Park7 (Parkinsonism associated deglycase): ISO PMID:23766857
- Vps35 (VPS35 retromer complex component): ISO PMID:25619244
- Nr4a2 (nuclear receptor subfamily 4 group A member 2): ISO PMID:11914402
- Synj1 (synaptojanin 1): ISO PMID:25302295
- Pink1 (PTEN induced kinase 1): ISO PMID:24735649
- Gba1 (glucosylceramidase beta 1): ISO PMID:25639775
- Atp13a2 (ATPase cation transporting 13A2): ISO PMID:26223426
- Dnajc6 (DnaJ heat shock protein family (Hsp40) member C6): ISO PMID:25302295
- Lrrk2 (leucine rich repeat kinase 2): ISO PMID:25639775
- Fbxo7 (F-box protein 7): ISO PMID:26223426
- Dnajc13 (DnaJ heat shock protein family (Hsp40) member C13): ISO PMID:25701813
- Maob (monoamine oxidase B): ISO PMID:9129714
- Prkn (parkin RBR E3 ubiquitin protein ligase): ISO PMID:14556719
- Snca (synuclein alpha): ISO PMID:12122208; ISO PMID:25639775
- Nos1 (nitric oxide synthase 1): ISO PMID:11809160
